Valine biosynthesis

Organism: Selaginella moellendorffii
Source: Plant Reactome R-SMO-1119600; GO: L-valine biosynthetic process (GO:0009099)

Inferred computationally, by protein orthology, from the curated rice pathway; names of forms and residue numbers follow that pathway's proteins.

Parent pathway: Amino acid biosynthesis

Steps in order:

Step 1: acetolactate synthase
Reaction: 2 PYR → 2-acetolactate + CO2
Location: cytosol
Catalysed by: acetolactate synthase, acetolactate synthase activity (EC 2.2.1.6)
Where:
  PYR = pyruvate
  2-acetolactate = (2S)-2-hydroxy-2-methyl-3-oxobutanoic acid
  acetolactate synthase = any of Homologues of ACT domain containing protein (LOC_OS02G39570.1), Homologues of thiamine pyrophosphate enzyme (LOC_OS02G30630.1), Homologues of CBS domain containing membrane protein (LOC_OS03G52690.1)
  Homologues of ACT domain containing protein (LOC_OS02G39570.1) = any of LOC9634142, LOC9656843
  Homologues of thiamine pyrophosphate enzyme (LOC_OS02G30630.1) = any of LOC9651663, LOC9646755, LOC9643160, LOC9662265
  Homologues of CBS domain containing membrane protein (LOC_OS03G52690.1) = any of LOC9653782, LOC9658053
Followed by: step 2

Step 2: ketol-acid reductoisomerase
Reaction: 2-acetolactate + NADPH + H+ → 2,3-dihydroxy-isovalerate + NADP+
Location: cytosol
Catalysed by: Homologues of ketol-acid reductoisomerase (LOC_OS05G49800.1), ketol-acid reductoisomerase activity (EC 1.1.1.86)
Where:
  2,3-dihydroxy-isovalerate = (R)-2,3-dihydroxy-3-methylbutanoic acid
  Homologues of ketol-acid reductoisomerase (LOC_OS05G49800.1) = any of LOC9648888, LOC9639302
Followed by: step 3

Step 3: dihydroxy-acid dehydratase
Reaction: 2,3-dihydroxy-isovalerate → H2O + KIV
Location: cytosol
Catalysed by: Homologues of dihydroxy-acid dehydratase (LOC_OS08G44530.1), dihydroxy-acid dehydratase activity (EC 4.2.1.9)
Where:
  KIV = 3-methyl-2-oxobutanoate
  Homologues of dihydroxy-acid dehydratase (LOC_OS08G44530.1) = any of SELMODRAFT_420025, SELMODRAFT_79178, LOC9648088, LOC9643225
Followed by: step 4
Leads on, in another pathway, to: 2-isopropylmalate synthase (in Leucine biosynthesis); Branched-chain amino acid aminotransferase (in Pantothenate biosynthesis I)

Step 4: branched-chain amino acid aminotransferase - reverse
Reaction: L-Glu + KIV → L-Val + 2OG
Location: cytosol
Where:
  L-Glu = L-glutamate(1-)
  L-Val = L-valine zwitterion
  2OG = 2-oxoglutarate(2-)

Genes (14): LOC9634142, LOC9639302, LOC9643160, LOC9643225, LOC9646755, LOC9648088, LOC9648888, LOC9651663, LOC9653782, LOC9656843, LOC9658053, LOC9662265, SELMODRAFT_420025, SELMODRAFT_79178